Fatty acid beta-oxidation in Bizionia paragorgiae

Class: Lipid metabolism. Proteins placed by automatic annotation (unreviewed entries).

Member: 3-hydroxyacyl-CoA dehydrogenase (EC 1.1.1.35). Genes: SAMN04487990_10665 (A0A1H3Y5T2)
  a (3S)-3-hydroxyacyl-CoA + NAD(+) = a 3-oxoacyl-CoA + NADH + H(+) [RHEA:22432]
